# N-Glycan biosynthesis - Lycorma delicatula (spotted lanternfly)
KEGG pathway lda00510
Organism: Lycorma delicatula (spotted lanternfly) (Eukaryotes > Animals > Insects > other Insecta)
Genes are placed on KEGG's reference pathway by orthology. The organism may not use every step.
Only part of this genome's gene assignments is listed here.
Class: Metabolism > Glycan biosynthesis and metabolism

## N-glycan precursor biosynthesis (module M00055, complete in this genome)
1) Dolichyl phosphate => N-Acetyl-D-glucosaminyldiphosphodolichol. Reaction R05969.
2) N-Acetyl-D-glucosaminyldiphosphodolichol => N,N'-Chitobiosyldiphosphodolichol. UDP-N-acetyl-D-glucosamine + N-Acetyl-D-glucosaminyldiphosphodolichol <=> UDP + N,N'-Chitobiosyldiphosphodolichol (R05970, EC 2.4.1.141). Catalysed by beta-1,4-N-acetylglucosaminyltransferase: Alg13 (142324976); beta-1,4-N-acetylglucosaminyltransferase: Alg14 (142326371).
3) N,N'-Chitobiosyldiphosphodolichol => (GlcNAc)2 (Man)1 (PP-Dol)1. GDP-D-mannose + N,N'-Chitobiosyldiphosphodolichol <=> GDP + G00003 (R05972, EC 2.4.1.142). Catalysed by beta-1,4-mannosyltransferase: Alg1 (142326363).
4) (GlcNAc)2 (Man)1 (PP-Dol)1 => (GlcNAc)2 (Man)2 (PP-Dol)1. GDP-D-mannose + G00003 <=> GDP + G00004 (R05973, EC 2.4.1.132). Catalysed by alpha-1,3/alpha-1,6-mannosyltransferase: Alg2 (142327682).
5) (GlcNAc)2 (Man)2 (PP-Dol)1 => (GlcNAc)2 (Man)3 (PP-Dol)1. GDP-D-mannose + G00004 <=> GDP + G00005 (R06238, EC 2.4.1.257). Catalysed by alpha-1,3/alpha-1,6-mannosyltransferase: Alg2.
6) (GlcNAc)2 (Man)3 (PP-Dol)1 => (GlcNAc)2 (Man)4 (PP-Dol)1. G00005 + GDP-D-mannose <=> G10526 + GDP (R06127, EC 2.4.1.131). Catalysed by alpha-1,2-mannosyltransferase: Alg11 (142334319).
7) (GlcNAc)2 (Man)4 (PP-Dol)1 => (GlcNAc)2 (Man)5 (PP-Dol)1. G10526 + GDP-D-mannose <=> G00006 + GDP (R06128, EC 2.4.1.131). Catalysed by alpha-1,2-mannosyltransferase: Alg11.
8) (GlcNAc)2 (Man)5 (PP-Dol)1 => (GlcNAc)2 (Man)6 (PP-Dol)1. Dolichyl phosphate D-mannose + G00006 <=> Dolichyl phosphate + G10595 (R06258, EC 2.4.1.258). Catalysed by alpha-1,3-mannosyltransferase: Alg3 (142328773).
9) (GlcNAc)2 (Man)6 (PP-Dol)1 => (GlcNAc)2 (Man)7 (PP-Dol)1. Dolichyl phosphate D-mannose + G10595 <=> Dolichyl phosphate + G10596 (R06259, EC 2.4.1.259). Catalysed by alpha-1,2-mannosyltransferase: Alg9 (142333080).
10) (GlcNAc)2 (Man)7 (PP-Dol)1 => (GlcNAc)2 (Man)8 (PP-Dol)1. Dolichyl phosphate D-mannose + G10596 <=> Dolichyl phosphate + G10597 (R06260, EC 2.4.1.260). Catalysed by alpha-1,6-mannosyltransferase: Alg12 (142324678).
11) (GlcNAc)2 (Man)8 (PP-Dol)1 => (GlcNAc)2 (Man)9 (PP-Dol)1. Dolichyl phosphate D-mannose + G10597 <=> Dolichyl phosphate + G00007 (R06261, EC 2.4.1.261). Catalysed by alpha-1,2-mannosyltransferase: Alg9.
12) From the substrate of step 1: Dolichyl phosphate => Dolichyl beta-D-glucosyl phosphate. UDP-glucose + Dolichyl phosphate <=> UDP + Dolichyl beta-D-glucosyl phosphate (R01005, EC 2.4.1.117). Catalysed by dolichyl-phosphate beta-glucosyltransferase: wol (142320452).
13) Dolichyl beta-D-glucosyl phosphate + (GlcNAc)2 (Man)9 (PP-Dol)1 => (Glc)1 (GlcNAc)2 (Man)9 (PP-Dol)1. Dolichyl D-glucosyl phosphate + G00007 <=> Dolichyl phosphate + G10598 (R06262, EC 2.4.1.267). Catalysed by alpha-1,3-glucosyltransferase: gny (142324065).
14) (Glc)1 (GlcNAc)2 (Man)9 (PP-Dol)1 => (Glc)2 (GlcNAc)2 (Man)9 (PP-Dol)1. Dolichyl D-glucosyl phosphate + G10598 <=> Dolichyl phosphate + G10599 (R06263, EC 2.4.1.265). Catalysed by alpha-1,3-glucosyltransferase: xit (142332027).
15) (Glc)2 (GlcNAc)2 (Man)9 (PP-Dol)1 => (Glc)3 (GlcNAc)2 (Man)9 (PP-Dol)1. Dolichyl D-glucosyl phosphate + G10599 <=> Dolichyl phosphate + G00008 (R06264, EC 2.4.1.256). Catalysed by alpha-1,2-glucosyltransferase: Alg10 (142334472).

## N-glycan precursor trimming (module M00073, complete in this genome)
1) (Glc)3 (GlcNAc)2 (Man)9 (Asn)1 => (Glc)2 (GlcNAc)2 (Man)9 (Asn)1. H2O + G00009 <=> beta-D-Glucose + G00171 (R05979, EC 3.2.1.106). Catalysed by mannosyl-oligosaccharide glucosidase: GCS1 (142325036).
2) (Glc)2 (GlcNAc)2 (Man)9 (Asn)1 => (Glc)1 (GlcNAc)2 (Man)9 (Asn)1. H2O + G00171 <=> D-Glucose + G00010 (R05980, EC 3.2.1.207). Catalysed by mannosyl-oligosaccharide alpha-1,3-glucosidase: GCS2alpha (142319615).
3) (Glc)1 (GlcNAc)2 (Man)9 (Asn)1 => (GlcNAc)2 (Man)9 (Asn)1. H2O + G00010 <=> D-Glucose + G00011 (R05981, EC 3.2.1.207). Catalysed by mannosyl-oligosaccharide alpha-1,3-glucosidase: GCS2alpha.
4) (GlcNAc)2 (Man)9 (Asn)1 => (GlcNAc)2 (Man)8 (Asn)1. H2O + G00011 <=> D-Mannose + G10694 (R06722, EC 3.2.1.209). Catalysed by endoplasmic reticulum Man9GlcNAc2 1,2-alpha-mannosidase: alpha-Man-Ib (142329074).
5) (GlcNAc)2 (Man)8 (Asn)1 => (GlcNAc)2 (Man)5 (Asn)1. G10694 + 3 H2O <=> G00012 + 3 D-Mannose (R12479, EC 3.2.1.113). Catalysed by mannosyl-oligosaccharide alpha-1,2-mannosidase: alpha-Man-Ia (142321917), 142321919.

## Further reactions
  (GlcNAc)3 (Man)5 (Asn)1 => (GlcNAc)3 (Man)3 (Asn)1. G00013 + 2 H2O <=> G00014 + 2 alpha-D-Mannose (R05984, EC 3.2.1.114). Catalysed by alpha-mannosidase II: alpha-Man-IIa (142324780).
  (GlcNAc)3 (Man)3 (Asn)1 => (GlcNAc)4 (Man)3 (Asn)1. UDP-N-acetyl-D-glucosamine + G00014 <=> UDP + G00015 (R05985, EC 2.4.1.143). Catalysed by alpha-1,6-mannosyl-glycoprotein beta-1,2-N-acetylglucosaminyltransferase: Mgat2 (142324833).
  (GlcNAc)4 (Man)3 (Asn)1 => (GlcNAc)5 (Man)3 (Asn)1. UDP-N-acetyl-D-glucosamine + G00015 <=> UDP + G00020 (R05987, EC 2.4.1.145). Catalysed by alpha-1,3-mannosylglycoprotein beta-1,4-N-acetylglucosaminyltransferase A/B: 142328829.
  (GlcNAc)4 (Man)3 (Asn)1 => Core fucose. GDP-L-fucose + G00015 <=> GDP + Core fucose (R05988, EC 2.4.1.68). Catalysed by glycoprotein 6-alpha-L-fucosyltransferase: FucT6 (142331041).
  (Glc)3 (GlcNAc)2 (Man)9 (PP-Dol)1 + Protein asparagine => Dolichyl diphosphate + (Glc)3 (GlcNAc)2 (Man)9 (Asn)1. Protein asparagine + G00008 <=> Dolichyl diphosphate + G00009 (R05976, EC 2.4.99.18). Catalysed by dolichyl-diphosphooligosaccharide---protein glycosyltransferase subunit 4: 142321467; dolichyl-diphosphooligosaccharide---protein glycosyltransferase: Stt3B (142325215), Stt3A (142333502); dolichyl-diphosphooligosaccharide---protein glycosyltransferase subunit 1 (ribophorin I): 142323254; dolichyl-diphosphooligosaccharide---protein glycosyltransferase subunit 2 (ribophorin II): OstDelta (142329168); dolichyl-diphosphooligosaccharide---protein glycosyltransferase subunit DAD1/OST2: Dad1 (142321071); dolichyl-diphosphooligosaccharide---protein glycosyltransferase subunit DDOST/WBP1: Ost48 (142333558); dolichyl-diphosphooligosaccharide---protein glycosyltransferase subunit MAGT1/TUSC3: Ostgamma (142319253); oligosaccharyltransferase complex subunit OSTC: 142320313; transmembrane protein 258: kud (142329145); dolichyl-diphosphooligosaccharide--protein glycosyltransferase subunit KCP2: 142322386.
  Dolichol => Dolichyl phosphate. CTP + Dolichol <=> CDP + Dolichyl phosphate (R01018, EC 2.7.1.108). Catalysed by dolichol kinase: Dolk (142326254).
  GDP-mannose + Dolichyl phosphate => Dolichyl phosphate D-mannose. GDP-mannose + Dolichyl phosphate <=> GDP + Dolichyl phosphate D-mannose (R01009, EC 2.4.1.83). Catalysed by dolichol-phosphate mannosyltransferase subunit 3: Dpm3 (142328715).
  (GlcNAc)2 (Man)5 (Asn)1 => (GlcNAc)3 (Man)5 (Asn)1. UDP-N-acetyl-D-glucosamine + G00012 <=> UDP + G00013 (R05983, EC 2.4.1.101). Catalysed by alpha-1,3-mannosyl-glycoprotein beta-1,2-N-acetylglucosaminyltransferase: Mgat1 (142323666).
  Dolichyl diphosphate => Dolichyl phosphate. Dolichyl diphosphate + H2O <=> Dolichyl phosphate + Orthophosphate (R01004, EC 3.6.1.43). Catalysed by dolichyldiphosphatase: 142319535.
  Polyprenol => Dolichol. Dolichol + NADP+ <=> Polyprenol + NADPH + H+ (R12299, EC 1.3.1.94). Catalysed by 3-oxo-5-alpha-steroid 4-dehydrogenase 3 / polyprenol reductase: 142319168.
  ditrans,polycis-Polyprenal => Dolichal. Dolichal + NADP+ <=> ditrans,polycis-Polyprenal + NADPH + H+ (R13444, EC 1.3.1.94). Catalysed by 3-oxo-5-alpha-steroid 4-dehydrogenase 3 / polyprenol reductase: 142319168.

## Interactions and regulation (reference wiring, genes placed by orthology)
  Key: -> activation, -| inhibition, => induced expression, =| repressed expression, --- binding, -+- dissociation, ..> indirect effect, -/- lost interaction, ... state change.
  alpha-Man-Ib is linked to alpha-Man-Ia/142321919 [MAN1A_C] (relation type not given)
  alpha-Man-Ia/142321919 [MAN1A_C] is linked to Mgat1 (relation type not given)

## Modules complete in this genome
  N-glycan precursor biosynthesis (M00055)
  N-glycosylation by oligosaccharyltransferase (M00072)
  N-glycan precursor trimming (M00073)
